Pinene, camphor and geraniol degradation - Shewanella halotolerans
KEGG pathway shao00907
Organism: Shewanella halotolerans (Prokaryotes > Bacteria > other Gammaproteobacteria > Shewanella)
Derived from the reference map by orthology, which does not show that the pathway is active here.
Only part of this genome's gene assignments is listed here.
Class: Metabolism > Metabolism of terpenoids and polyketides

Reactions
- 3-Hydroxy-3-(4-methylpent-3-en-1-yl)glutaryl-CoA => 7-Methyl-3-oxo-6-octenoyl-CoA. 3-Hydroxy-3-(4-methylpent-3-en-1-yl)glutaryl-CoA <=> 7-Methyl-3-oxo-6-octenoyl-CoA + Acetate (R08090, EC 4.1.3.4). Catalysed by hydroxymethylglutaryl-CoA lyase: K0H81_06745.
- 7-Methyl-3-oxo-6-octenoyl-CoA => 5-Methylhex-4-enoyl-CoA. 7-Methyl-3-oxo-6-octenoyl-CoA + CoA <=> 5-Methylhex-4-enoyl-CoA + Acetyl-CoA (R08091, EC 2.3.1.16). Catalysed by acetyl-CoA acyltransferase: fadA (K0H81_00085), fadI (K0H81_07515).
- (2E)-5-Methylhexa-2,4-dienoyl-CoA => 3-Hydroxy-5-methylhex-4-enoyl-CoA. (2E)-5-Methylhexa-2,4-dienoyl-CoA + H2O <=> 3-Hydroxy-5-methylhex-4-enoyl-CoA (R08093, EC 4.2.1.17). Catalysed by 3-hydroxyacyl-CoA dehydrogenase / enoyl-CoA hydratase / 3-hydroxybutyryl-CoA epimerase: fadJ (K0H81_07520); 3-hydroxyacyl-CoA dehydrogenase / enoyl-CoA hydratase / 3-hydroxybutyryl-CoA epimerase / enoyl-CoA isomerase: fadB (K0H81_00090).
- 3-Hydroxy-5-methylhex-4-enoyl-CoA => 5-Methyl-3-oxo-4-hexenoyl-CoA. 3-Hydroxy-5-methylhex-4-enoyl-CoA + NAD+ <=> 5-Methyl-3-oxo-4-hexenoyl-CoA + NADH + H+ (R08094, EC 1.1.1.35). Catalysed by 3-hydroxyacyl-CoA dehydrogenase / enoyl-CoA hydratase / 3-hydroxybutyryl-CoA epimerase: fadJ; 3-hydroxyacyl-CoA dehydrogenase / enoyl-CoA hydratase / 3-hydroxybutyryl-CoA epimerase / enoyl-CoA isomerase: fadB.
- 5-Methyl-3-oxo-4-hexenoyl-CoA => 3-Methylcrotonyl-CoA. 5-Methyl-3-oxo-4-hexenoyl-CoA + CoA <=> 3-Methylcrotonyl-CoA + Acetyl-CoA (R08095, EC 2.3.1.16). Catalysed by acetyl-CoA acyltransferase: fadA, fadI.
- cis-2-Methyl-5-isopropylhexa-2,5-dienoyl-CoA => 3-Hydroxy-2,6-dimethyl-5-methylene-heptanoyl-CoA. cis-2-Methyl-5-isopropylhexa-2,5-dienoyl-CoA + H2O <=> 3-Hydroxy-2,6-dimethyl-5-methylene-heptanoyl-CoA (R06411, EC 4.2.1.17). Catalysed by 3-hydroxyacyl-CoA dehydrogenase / enoyl-CoA hydratase / 3-hydroxybutyryl-CoA epimerase: fadJ; 3-hydroxyacyl-CoA dehydrogenase / enoyl-CoA hydratase / 3-hydroxybutyryl-CoA epimerase / enoyl-CoA isomerase: fadB.
- trans-2-Methyl-5-isopropylhexa-2,5-dienoyl-CoA => 3-Hydroxy-2,6-dimethyl-5-methylene-heptanoyl-CoA. trans-2-Methyl-5-isopropylhexa-2,5-dienoyl-CoA + H2O <=> 3-Hydroxy-2,6-dimethyl-5-methylene-heptanoyl-CoA (R06412, EC 4.2.1.17). Catalysed by 3-hydroxyacyl-CoA dehydrogenase / enoyl-CoA hydratase / 3-hydroxybutyryl-CoA epimerase: fadJ; 3-hydroxyacyl-CoA dehydrogenase / enoyl-CoA hydratase / 3-hydroxybutyryl-CoA epimerase / enoyl-CoA isomerase: fadB.
